Organism: Microscilla marina ATCC 23134. Proteins placed by automatic annotation (unreviewed entries).

Other members. Genes: M23134_02249 (A1ZK33)

Pathway: purine nucleoside salvage (purine metabolism) in Microscilla marina ATCC 23134.
